A KEGG organism pathway
Organism: Cronobacter turicensis (Prokaryotes > Bacteria > Enterobacteria > Cronobacter)
Derived from the reference map by orthology, which does not show that the pathway is active here.

## Reactions
L-Aspartate => L-Asparagine. ATP + L-Aspartate + Ammonia <=> AMP + Diphosphate + L-Asparagine (R00483, EC 6.3.1.1). Catalysed by aspartate--ammonia ligase: asnA (CTU_42110).
L-Asparagine => L-Aspartate. L-Asparagine + H2O <=> L-Aspartate + Ammonia (R00485, EC 3.5.1.1). Catalysed by L-asparaginase: ansA (CTU_18070).
3-Cyano-L-alanine => gamma-Glutamyl-beta-cyanoalanine. 3-Cyano-L-alanine + L-Glutamate <=> gamma-Glutamyl-beta-cyanoalanine + H2O (R03970, EC 2.3.2.2). Catalysed by gamma-glutamyltranspeptidase / glutathione hydrolase: ggt (CTU_39520).
3-Aminopropiononitrile => gamma-Glutamyl-beta-aminopropiononitrile. 3-Aminopropiononitrile + L-Glutamate <=> gamma-Glutamyl-beta-aminopropiononitrile + H2O (R03971, EC 2.3.2.2). Catalysed by gamma-glutamyltranspeptidase / glutathione hydrolase: ggt.
Dhurrin => (S)-4-Hydroxymandelonitrile. Dhurrin + H2O <=> (S)-4-Hydroxymandelonitrile + beta-D-Glucose (R10035, EC 3.2.1.21). Catalysed by beta-glucosidase: bglX (CTU_28010).
Glycine <=> L-Serine. 5,10-Methylenetetrahydrofolate + Glycine + H2O <=> Tetrahydrofolate + L-Serine (R00945, EC 2.1.2.1). Catalysed by glycine hydroxymethyltransferase: glyA (CTU_31400).
Prunasin => Mandelonitrile. Prunasin + H2O <=> Mandelonitrile + D-Glucose (R02558, EC 3.2.1.21). Catalysed by beta-glucosidase: bglX.
Amygdalin => Prunasin. Prunasin + D-Glucose <=> Amygdalin + H2O (R02985, EC 3.2.1.21). Catalysed by beta-glucosidase: bglX.
Lotaustralin => (2R)-2-Hydroxy-2-methylbutanenitrile. Lotaustralin + H2O <=> (2R)-2-Hydroxy-2-methylbutanenitrile + beta-D-Glucose (R10039, EC 3.2.1.21). Catalysed by beta-glucosidase: bglX.
Linamarin => Acetone cyanohydrin. Linamarin + H2O <=> Acetone cyanohydrin + beta-D-Glucose (R10040, EC 3.2.1.21). Catalysed by beta-glucosidase: bglX.

The pathway described above: Cyanoamino acid metabolism - Cronobacter turicensis
KEGG pathway ctu00460
Class: Metabolism > Metabolism of other amino acids
